Selenocysteinyl-tRNA(Sec) biosynthesis in Mesorhizobium neociceri

Class: Aminoacyl-tRNA biosynthesis. Proteins placed by automatic annotation (unreviewed entries).

Sub-pathway: L-seryl-tRNA(Sec) from L-serine and tRNA(Sec)
Step 1 of 1: serine--tRNA ligase (EC 6.1.1.11). Genes: serS (H0241_03930, A0A838B091)
  tRNA(Ser) + L-serine + ATP = L-seryl-tRNA(Ser) + AMP + diphosphate + H(+) [RHEA:12292]
  tRNA(Sec) + L-serine + ATP = L-seryl-tRNA(Sec) + AMP + diphosphate + H(+) [RHEA:42580]
